# Cell wall organisation > pectin > homogalacturonan > modification and degradation > pectin methylesterase inhibitor

Organism: Davidia involucrata
Source: MapMan bin assignment (PLAZA 5.0)

Genes assigned to this bin (2):
- Dinv29548
- Dinv29549

Identifier: 21.3.1.2.2
Parent bin: Cell wall organisation > pectin > homogalacturonan > modification and degradation
